Pathway: Chlorocyclohexane and chlorobenzene degradation - Gloeocapsa sp. PCC 7428
KEGG pathway glp00361
Organism: Gloeocapsa sp. PCC 7428 (Prokaryotes > Bacteria > Cyanobacteriota > Gloeocapsa)
Genes are placed on KEGG's reference pathway by orthology. The organism may not use every step.
Class: Metabolism > Xenobiotics biodegradation and metabolism

Reactions:
- 2,5-Dichloro-carboxymethylenebut-2-en-4-olide => 2,5-Dichloro-4-oxohex-2-enedioate. 2,5-Dichloro-carboxymethylenebut-2-en-4-olide + H2O <=> 2,5-Dichloro-4-oxohex-2-enedioate (R06835, EC 3.1.1.45). Catalysed by carboxymethylenebutenolidase: Glo7428_0080, Glo7428_0443.
- Chloroacetic acid => Glycolate. Chloroacetic acid + H2O <=> Glycolate + Hydrochloric acid (R05287, EC 3.8.1.2). Catalysed by 2-haloacid dehalogenase: Glo7428_3075.
- cis-2-Chloro-4-carboxymethylenebut-2-en-1,4-olide => 2-Chloromaleylacetate. cis-2-Chloro-4-carboxymethylenebut-2-en-1,4-olide + H2O <=> 2-Chloromaleylacetate (R05511, EC 3.1.1.45). Catalysed by carboxymethylenebutenolidase: Glo7428_0080, Glo7428_0443.
- trans-4-Carboxymethylenebut-2-en-4-olide => 2-Maleylacetate. trans-4-Carboxymethylenebut-2-en-4-olide + H2O <=> 2-Maleylacetate (R06838, EC 3.1.1.45). Catalysed by carboxymethylenebutenolidase: Glo7428_0080, Glo7428_0443.
- cis-4-Carboxymethylenebut-2-en-4-olide => 2-Maleylacetate. cis-4-Carboxymethylenebut-2-en-4-olide + H2O <=> 2-Maleylacetate (R03893, EC 3.1.1.45). Catalysed by carboxymethylenebutenolidase: Glo7428_0080, Glo7428_0443.
- Protoanemonin => cis-Acetylacrylate. Protoanemonin + H2O <=> cis-Acetylacrylate (R05510, EC 3.1.1.45). Catalysed by carboxymethylenebutenolidase: Glo7428_0080, Glo7428_0443.
- 2,3,5-Trichlorodienelactone => 2,3,5-Trichloromaleylacetate. 2,3,5-Trichlorodienelactone + H2O <=> 2,3,5-Trichloromaleylacetate (R09136, EC 3.1.1.45). Catalysed by carboxymethylenebutenolidase: Glo7428_0080, Glo7428_0443.
